MapMan bin: Nutrient uptake > sulfur assimilation > sulfate assimilation > (phospho)adenosine phosphosulfate reductase (APR)
Species: Dioscorea dumetorum
Database: MapMan bin assignment (PLAZA 5.0)
Identifier: 25.2.1.3
Parent bin: Nutrient uptake > sulfur assimilation > sulfate assimilation

Genes assigned to this bin (1):
- DDU693G0319
